GA12 biosynthesis

Organism: Sorghum bicolor
Source: SorghumBicolorCyc table of 20230103 (computationally predicted pathway/genome database)

Steps:
1. H+ + ent-kaurene + dioxygen + NADPH => H2O + NADP+ + ent-kaurenol (EC 1.14.13.78; 1.14.13.78-RXN)
   enzyme: ent-kaur-16-ene oxidase, encoded by Sobic.010G172700
2. ent-kaurenol + NADPH + H+ + dioxygen => ent-kaurenal + NADP+ + 2 H2O (EC 1.14.13.78; RXN-5242)
   enzyme: ent-kaurenol 19-dehydrogenase, encoded by Sobic.010G172700
3. ent-kaurenal + NADPH + dioxygen => ent-kaur-16-en-19-oate + NADP+ + H2O (EC 1.14.13.78; RXN-7580)
   enzyme: ent-kaurenal 19-hydroxylase, encoded by Sobic.010G172700
4. H+ + ent-kaur-16-en-19-oate + dioxygen + NADPH => ent-7α-hydroxykaur-16-en-19-oate + H2O + NADP+ (EC 1.14.13.79; 1.14.13.79-RXN)
   enzyme: ent-kaurenoate monooxygenase, encoded by Sobic.010G007700, Sobic.001G423666, Sobic.001G423633
5. ent-7α-hydroxykaur-16-en-19-oate + NADPH + H+ + dioxygen => gibberellin A12-aldehyde + NADP+ + 2 H2O (EC 1.14.13.79; RXN1F-160)
   enzyme: ent-7α-hydroxykaur-16-en-19-oate monooxygenase, encoded by Sobic.010G007700, Sobic.001G423666, Sobic.001G423633
6. gibberellin A12-aldehyde + NADPH + dioxygen => gibberellin A12 + NADP+ + H2O (EC 1.14.13.79; RXN1F-161)
   enzyme: GA12-aldehyde monooxygenase, encoded by Sobic.010G007700, Sobic.001G423666, Sobic.001G423633

Genes (4): Sobic.010G172700, Sobic.010G007700, Sobic.001G423666, Sobic.001G423633

Identifier: PWY-5034
Synonyms: gibberellin A12 biosynthesis
Pathway class: Gibberellin and Gibberellin Precursor Biosynthesis
Part of: superpathway of gibberellin GA12 biosynthesis
Linked pathways: gibberellin A12 -> gibberellin biosynthesis I (non C-3, non C-13 hydroxylation) -> gibberellin biosynthesis II (early C-3 hydroxylation) -> gibberellin biosynthesis III (early C-13 hydroxylation); ent-kaurene -> ent-kaurene biosynthesis I
Evidence in the reference record: experimental
References: PMID 12805613

Summary (from the reference record of this pathway):
General information: The conversion of ent-kaurene into GA12 is the second step in the gibberellin biosynthesis pathway. In higher plants, this process occurs in the endoplasmic reticulum. This conversion requires six oxidation steps performed by two multifunctional enzymes: ent-kaurene oxidase, a membrane-associated cytochrome P450 monooxygenase and ent-kaurenoic acid oxidase another P450. The former catalyzes the sequential oxidation of the C-19 methyl group of ent-kaurene via the alcohol and the aldehyde to the carboxylic acid ent-kaurenoic acid; the latter catalyzes the triple oxidation of ent-kaurenoic acid first on C-7, then on C-6 (this step involves the contraction of ring B from six C atoms to five, thereby transforming the ent-kaurane carbon skeleton to the ent-gibberellane structure) and C-7 again to form GA12. GA12 is a branch point gibberellin in higher plants, further undergoing various oxidations and cyclizations to form the whole spectrum of gibberellins.
